Bacterial cellulose biosynthesis in Succinivibrio dextrinosolvens

Class: Glycan metabolism. Proteins placed by automatic annotation (unreviewed entries).

Member: cellulose synthase (UDP-forming) (EC 2.4.1.12). Genes: SAMN04487865_101016 (A0A662Z966)
  [(1->4)-beta-D-glucosyl](n) + UDP-alpha-D-glucose = [(1->4)-beta-D-glucosyl](n+1) + UDP + H(+) [RHEA:19929]
Other members. Genes: SAMN04487865_101018 (A0A662Z7W9), SAMN04487865_101017 (A0A662Z9R9)
